rRNA processing in the nucleus and cytosol

Organism: Saccharomyces cerevisiae
Source: Reactome R-SCE-8868773; GO: rRNA processing (GO:0006364)

Inferred computationally, by protein orthology, from the curated human pathway; names of forms and residue numbers follow that pathway's proteins.

Part of: rRNA processing
Sub-pathways:
- Major pathway of rRNA processing in the nucleolus and cytosol

References, PMID: 25346433, 21956940, 24490730

Members (sub-pathways included) (120): BMS1, BUD23, CSL4, DBP8, DIP2, EBP2, ECM16, EMG1, ENP1, ERB1, FCF1, GRC3, HRR25, IMP3, IMP4, IPI1, IPI3, KRR1, LAS1, LRP1, LTV1, MPP10, MTR3, MTR4, NAN1, NOB1, NOC4, NOP1, NOP14, NOP56, NOP58, NOP7, NUG1, PNO1, PSP2, PWP2, RCL1, RIO1, RIO2, RIX1, ROK1, RPP1, RPR2, RPS0A, RPS10B, RPS11A, RPS11B, RPS12, RPS13, RPS14B, RPS15, RPS16A, RPS16B, RPS17A, RPS17B, RPS18A, RPS18B, RPS19A, RPS19B, RPS1B, RPS2, RPS20, RPS21B, RPS22A, RPS23A, RPS23B, RPS24A, RPS24B, RPS25A, RPS25B, RPS26A, RPS27A, RPS27B, RPS28A, RPS28B, RPS29A, RPS3, RPS4A, RPS4B, RPS5, RPS6A, RPS6B, RPS7A, RPS8A, RPS8B, RPS9B, RRP3, RRP36, RRP4, RRP40, RRP42, RRP43, RRP45, RRP46, RRP5, RRP6, RRP7, RRP9, SAS10, SKI6, SNU13, SOF1, TSR1, ULP1, ULP2, UTP10, UTP11, UTP13, UTP14, UTP15, UTP18, UTP20, UTP21, UTP22, UTP25, UTP4, UTP5, UTP6, UTP7, YTM1